Pathway: Sulfur metabolism - Halalkaliarchaeum sp. AArc-CO
KEGG pathway haaa00920
Organism: Halalkaliarchaeum sp. AArc-CO (Prokaryotes > Archaea > Methanobacteriota > Halalkaliarchaeum)
Projected from a reference pathway through KEGG orthologs, so not all of it need apply to this organism.
Class: Metabolism > Energy metabolism

## Cysteine biosynthesis, serine => cysteine (module M00021, complete in this genome)
Step 1: L-Serine => O-Acetyl-L-serine. L-Serine + Acetyl-CoA <=> O-Acetyl-L-serine + CoA (R00586, EC 2.3.1.30). Catalysed by serine O-acetyltransferase: cysE (AArcCO_1766).
Step 2: O-Acetyl-L-serine + Hydrogen sulfide => L-Cysteine. O-Acetyl-L-serine + Hydrogen sulfide <=> L-Cysteine + Acetate (R00897, EC 2.5.1.47). Catalysed by cysteine synthase: cysK (AArcCO_0322), cysK3 (AArcCO_2429).

## Further reactions
- 3'-Phosphoadenylyl sulfate => Sulfite. Thioredoxin + 3'-Phosphoadenylyl sulfate <=> Thioredoxin disulfide + Sulfite + Adenosine 3',5'-bisphosphate (R02021, EC 1.8.4.8). Catalysed by phosphoadenosine phosphosulfate reductase: cysH (AArcCO_0203).
- Dimethyl sulfoxide => Dimethyl sulfide. Dimethyl sulfide + Menaquinone + H2O <=> Dimethyl sulfoxide + Menaquinol (R09501, EC 1.8.5.3). Catalysed by dimethyl sulfoxide reductase membrane subunit: AArcCO_2906; anaerobic dimethyl sulfoxide reductase subunit A: bisC5 (AArcCO_2908).
- L-Homoserine => O-Succinyl-L-homoserine. Succinyl-CoA + L-Homoserine <=> CoA + O-Succinyl-L-homoserine (R01777, EC 2.3.1.46). Catalysed by homoserine O-acetyltransferase/O-succinyltransferase: met2 (AArcCO_0237).

## Other genes on the map
- tauA (AArcCO_0511): ABC-type nitrate/sulfonate/bicarbonate transportsystem, periplasmic component [K15553]
- tauC (AArcCO_0512): ABC-type nitrate/sulfonate/bicarbonate transportsystem, permease component [K15554]
- tauC2 (AArcCO_0514): ABC-type nitrate/sulfonate/bicarbonate transportsystem, permease component [K15554]
- tauB (AArcCO_0513): ABC-type nitrate/sulfonate/bicarbonate transportsystem, ATPase component [K15555; EC 7.6.2.14]

## Modules complete in this genome
- Cysteine biosynthesis, serine => cysteine (M00021)
